Vesicle trafficking > post-Golgi trafficking > clathrin coated vesicle (CCV) machinery > AP-3 cargo adaptor complex > medium subunit mu (AP3M)
Arabidopsis thaliana, MapMan bin assignment (PLAZA 5.0)

Identifier: 22.3.1.4.3
Parent bin: Vesicle trafficking > post-Golgi trafficking > clathrin coated vesicle (CCV) machinery > AP-3 cargo adaptor complex

Genes assigned to this bin (1):
- ZIP4
